# Photosynthesis > photophosphorylation > photosystem II > LHC-II complex

Organism: Phyllostachys edulis
Source: MapMan bin assignment (PLAZA 5.0)

Photosynthesis > photophosphorylation > photosystem II > LHC-II complex > component LHCb1/2/3 (12):
PH02Gene27441, PH02Gene07001, PH02Gene35533, PH02Gene04237, PH02Gene45538, PH02Gene09681, PH02Gene27080, PH02Gene51449, PH02Gene49412, PH02Gene01341, PH02Gene32299, PH02Gene32429

Photosynthesis > photophosphorylation > photosystem II > LHC-II complex > component LHCb4 (2):
- PH02Gene07012
- PH02Gene27073

Photosynthesis > photophosphorylation > photosystem II > LHC-II complex > component LHCb5 (2):
- PH02Gene42040
- PH02Gene47533

Photosynthesis > photophosphorylation > photosystem II > LHC-II complex > component LHCb6 (4):
- PH02Gene02202
- PH02Gene18375
- PH02Gene24983
- PH02Gene43055

Photosynthesis > photophosphorylation > photosystem II > LHC-II complex > component LHCq (1):
PH02Gene34137

Identifier: 1.1.1.1
Parent bin: Photosynthesis > photophosphorylation > photosystem II
Child terms with annotated genes: Photosynthesis > photophosphorylation > photosystem II > LHC-II complex > component LHCb1/2/3 (12); Photosynthesis > photophosphorylation > photosystem II > LHC-II complex > component LHCb4 (2); Photosynthesis > photophosphorylation > photosystem II > LHC-II complex > component LHCb5 (2); Photosynthesis > photophosphorylation > photosystem II > LHC-II complex > component LHCb6 (4); Photosynthesis > photophosphorylation > photosystem II > LHC-II complex > component LHCq (1)
